IMP biosynthesis via de novo pathway in Rubrivirga marina

Class: Purine metabolism. Proteins placed by automatic annotation (unreviewed entries).

Sub-pathway: IMP from 5-formamido-1-(5-phospho-D-ribosyl)imidazole-4-carboxamide
Step 1 of 1: IMP cyclohydrolase (EC 3.5.4.10); phosphoribosylaminoimidazolecarboxamide formyltransferase (EC 2.1.2.3). Genes: purH (BSZ37_14665, A0A271J611)
  IMP + H2O = 5-formamido-1-(5-phospho-D-ribosyl)imidazole-4-carboxamide [RHEA:18445]
  (6R)-10-formyltetrahydrofolate + 5-amino-1-(5-phospho-beta-D-ribosyl)imidazole-4-carboxamide = 5-formamido-1-(5-phospho-D-ribosyl)imidazole-4-carboxamide + (6S)-5,6,7,8-tetrahydrofolate [RHEA:22192]

Sub-pathway: N(1)-(5-phospho-D-ribosyl)glycinamide from 5-phospho-alpha-D-ribose 1-diphosphate
Step 1 of 2: amidophosphoribosyltransferase (EC 2.4.2.14). Genes: purF (BSZ37_15670, A0A271J518)
  5-phospho-beta-D-ribosylamine + L-glutamate + diphosphate = 5-phospho-alpha-D-ribose 1-diphosphate + L-glutamine + H2O [RHEA:14905]
Step 2 of 2: phosphoribosylamine--glycine ligase (EC 6.3.4.13). Genes: purD (BSZ37_14390, A0A271J3C3)
  5-phospho-beta-D-ribosylamine + glycine + ATP = N(1)-(5-phospho-beta-D-ribosyl)glycinamide + ADP + phosphate + H(+) [RHEA:17453]

Sub-pathway: N(2)-formyl-N(1)-(5-phospho-D-ribosyl)glycinamide from N(1)-(5-phospho-D-ribosyl)glycinamide (10-formyl THF route)
Step 1 of 1: phosphoribosylglycinamide formyltransferase 1 (EC 2.1.2.2). Genes: purN (BSZ37_14660, A0A271J3H1)
  N(1)-(5-phospho-beta-D-ribosyl)glycinamide + (6R)-10-formyltetrahydrofolate = N(2)-formyl-N(1)-(5-phospho-beta-D-ribosyl)glycinamide + (6S)-5,6,7,8-tetrahydrofolate + H(+) [RHEA:15053]

Sub-pathway: 5-amino-1-(5-phospho-D-ribosyl)imidazole from N(2)-formyl-N(1)-(5-phospho-D-ribosyl)glycinamide
Step 1 of 2: phosphoribosylformylglycinamidine synthase (EC 6.3.5.3). Genes: purL (BSZ37_04780, A0A271IYC6), purS (BSZ37_11700, A0A271J157)
  N(2)-formyl-N(1)-(5-phospho-beta-D-ribosyl)glycinamide + L-glutamine + ATP + H2O = 2-formamido-N(1)-(5-O-phospho-beta-D-ribosyl)acetamidine + L-glutamate + ADP + phosphate + H(+) [RHEA:17129]
Step 1 of 2: phosphoribosylformylglycinamidine synthase (EC 6.3.5.3); glutaminase (EC 3.5.1.2). Genes: purQ (BSZ37_19950, A0A271J6F3)
  N(2)-formyl-N(1)-(5-phospho-beta-D-ribosyl)glycinamide + L-glutamine + ATP + H2O = 2-formamido-N(1)-(5-O-phospho-beta-D-ribosyl)acetamidine + L-glutamate + ADP + phosphate + H(+) [RHEA:17129]
  L-glutamine + H2O = L-glutamate + NH4(+) [RHEA:15889]
Step 2 of 2: phosphoribosylformylglycinamidine cyclo-ligase (EC 6.3.3.1). Genes: purM (BSZ37_10200, A0A271J0K9)
  2-formamido-N(1)-(5-O-phospho-beta-D-ribosyl)acetamidine + ATP = 5-amino-1-(5-phospho-beta-D-ribosyl)imidazole + ADP + phosphate + H(+) [RHEA:23032]

Sub-pathway: 5-amino-1-(5-phospho-D-ribosyl)imidazole-4-carboxylate from 5-amino-1-(5-phospho-D-ribosyl)imidazole (N5-CAIR route)
Step 2 of 2: 5-(carboxyamino)imidazole ribonucleotide mutase (EC 5.4.99.18). Genes: purE (BSZ37_09470, A0A271J122)
  5-carboxyamino-1-(5-phospho-D-ribosyl)imidazole + H(+) = 5-amino-1-(5-phospho-D-ribosyl)imidazole-4-carboxylate [RHEA:13193]

Sub-pathway: 5-amino-1-(5-phospho-D-ribosyl)imidazole-4-carboxamide from 5-amino-1-(5-phospho-D-ribosyl)imidazole-4-carboxylate
Step 1 of 2: phosphoribosylaminoimidazolesuccinocarboxamide synthase (EC 6.3.2.6). Genes: purC (BSZ37_13220, A0A271J1E2)
  5-amino-1-(5-phospho-D-ribosyl)imidazole-4-carboxylate + L-aspartate + ATP = (2S)-2-[5-amino-1-(5-phospho-beta-D-ribosyl)imidazole-4-carboxamido]succinate + ADP + phosphate + 2 H(+) [RHEA:22628]
Step 2 of 2: adenylosuccinate lyase (EC 4.3.2.2). Genes: BSZ37_01190 (A0A271IWQ6)
  N(6)-(1,2-dicarboxyethyl)-AMP = fumarate + AMP [RHEA:16853]
  (2S)-2-[5-amino-1-(5-phospho-beta-D-ribosyl)imidazole-4-carboxamido]succinate = 5-amino-1-(5-phospho-beta-D-ribosyl)imidazole-4-carboxamide + fumarate [RHEA:23920]

Sub-pathway: formate from 10-formyl-5,6,7,8-tetrahydrofolate
Step 1 of 1: formyltetrahydrofolate deformylase (EC 3.5.1.10). Genes: purU (BSZ37_16065, A0A271J3J7)
  (6R)-10-formyltetrahydrofolate + H2O = (6S)-5,6,7,8-tetrahydrofolate + formate + H(+) [RHEA:19833]
